Pathway: Cutin, suberine and wax biosynthesis - Botrytis cinerea (gray mold)
KEGG pathway bfu00073
Organism: Botrytis cinerea (gray mold) (Eukaryotes > Fungi > Ascomycetes > Leotiomycetes)
Projected from a reference pathway through KEGG orthologs, so not all of it need apply to this organism.
Class: Metabolism > Lipid metabolism

Reactions
* 18-Hydroxyoleate => 9,10-Epoxy-18-hydroxystearate. 18-Hydroxyoleate + Lipid hydroperoxide <=> 9,10-Epoxy-18-hydroxystearate + Alcohol (R09463, EC 1.11.2.3). Catalysed by peroxygenase: BCIN_01g00580.
* (9Z)-Octadecenoic acid => 9,10-Epoxystearate. (9Z)-Octadecenoic acid + Lipid hydroperoxide <=> 9,10-Epoxystearate + Alcohol (R09462, EC 1.11.2.3). Catalysed by peroxygenase: BCIN_01g00580.
